L-tryptophan degradation via kynurenine pathway in Esox lucius

Class: Amino-acid degradation. Proteins placed by automatic annotation (unreviewed entries).

Sub-pathway: L-kynurenine from L-tryptophan
Step 1 of 2: tryptophan 2,3-dioxygenase (EC 1.13.11.11). Genes: TDO2 (A0A3P8YZE2)
  L-tryptophan + O2 = N-formyl-L-kynurenine [RHEA:24536]
Step 2 of 2: arylformamidase (EC 3.5.1.9). Genes: AFMID (A0A3P8YRY8)
  N-formyl-L-kynurenine + H2O = L-kynurenine + formate + H(+) [RHEA:13009]

Not placed at a step:
Other members. Genes: AFMID (A0A3P8YTS3)
